Protein processing in endoplasmic reticulum - Oppia nitens
KEGG pathway ont04141
Organism: Oppia nitens (Eukaryotes > Animals > other Arthropods > Chelicerates)
Projected from a reference pathway through KEGG orthologs, so not all of it need apply to this organism.
Only part of this genome's gene assignments is listed here.
Class: Genetic Information Processing > Folding, sorting and degradation

## Interactions and regulation (reference wiring, genes placed by orthology)
  Sec13 binds Sec24AB and Sar1.

## Genes
  SkpA (128959346): S-phase kinase-associated protein 1 [K03094]
  eIF2alpha (128952748): translation initiation factor 2 subunit 1 [K03237]
  128952103: heat shock cognate 71 kDa protein-like [K03283]
  Cul1 (128959695): cullin 1 [K03347]
  128960682: E3 ubiquitin-protein ligase RBX1 [K03868; EC 2.3.2.32]
  bsk (128964347): mitogen-activated protein kinase 8/9/10 (c-Jun N-terminal kinase) [K04440; EC 2.7.11.24]
  eff (128952529): ubiquitin-conjugating enzyme E2 D [K06689; EC 2.3.2.23]
  Sar1 (128965574): GTP-binding protein SAR1 [K07953; EC 3.6.5.-]
  S1P (128962879): membrane-bound transcription factor site-1 protease [K08653; EC 3.4.21.112]
  Sec61beta (128965374): protein transport protein SEC61 subunit beta [K09481]
  Droj2 (128958782): DnaJ homolog subfamily A member 1 [K09502]
  128962981: DnaJ homolog subfamily A member 2 [K09503]
  STUB1 (128958941): STIP1 homology and U-box containing protein 1 [K09561; EC 2.3.2.27]
  Pdi (128953838): protein disulfide-isomerase A1 [K09580; EC 5.3.4.1]
  128961515: ER degradation enhancer, mannosidase alpha-like 1 [K10084]
  128953714: ubiquitin-conjugating enzyme E2 G1 [K10575; EC 2.3.2.23]
  128952955: E3 ubiquitin-protein ligase synoviolin [K10601; EC 2.3.2.27]
  128960664: E3 ubiquitin-protein ligase AMFR [K10636; EC 2.3.2.36]
  Rad23 (128960506): UV excision repair protein RAD23 [K10839]
  Sec61alpha (128961404): protein transport protein SEC61 subunit alpha [K10956]
  128960423: transitional endoplasmic reticulum ATPase [K13525]
  Sec13 (128958689): protein transport protein SEC13 [K14004]
  Sec24AB (128963850): protein transport protein SEC24 [K14007]
  TRAM (128955048): translocating chain-associated membrane protein 1 [K14010]
